Organism: Ewingella americana. Proteins placed by automatic annotation (unreviewed entries).

Sub-pathway: N-formimidoyl-L-glutamate from L-histidine
Step 1 of 3: histidine ammonia-lyase (EC 4.3.1.3). Genes: hutH (EAH77_24190, A0A502FVZ7)
  L-histidine = trans-urocanate + NH4(+) [RHEA:21232]
Step 2 of 3: urocanate hydratase (EC 4.2.1.49). Genes: hutU (EAH77_24195, A0A502FW59)
  4-imidazolone-5-propanoate = trans-urocanate + H2O [RHEA:13101]
Step 3 of 3: imidazolonepropionase (EC 3.5.2.7). Genes: hutI (EAH77_24170, A0A502FVT0)
  4-imidazolone-5-propanoate + H2O = N-formimidoyl-L-glutamate [RHEA:23660]

Pathway: L-histidine degradation into L-glutamate (amino-acid degradation) in Ewingella americana.
